Organism: Chromobacterium alticapitis. Proteins placed by automatic annotation (unreviewed entries).

Sub-pathway: chorismate from D-erythrose 4-phosphate and phosphoenolpyruvate
Step 1 of 7: 3-deoxy-7-phosphoheptulonate synthase (EC 2.5.1.54). Genes: C2I19_09395 (A0A2S5DH58), C2I19_04100 (A0A2S5DJ10)
  D-erythrose 4-phosphate + phosphoenolpyruvate + H2O = 7-phospho-2-dehydro-3-deoxy-D-arabino-heptonate + phosphate [RHEA:14717]
Step 2 of 7: 3-dehydroquinate synthase (EC 4.2.3.4). Genes: aroB (C2I19_17260, A0A2S5DCD8)
  7-phospho-2-dehydro-3-deoxy-D-arabino-heptonate = 3-dehydroquinate + phosphate [RHEA:21968]
Step 3 of 7: 3-dehydroquinate dehydratase (EC 4.2.1.10). Genes: aroQ (C2I19_10010, A0A2S5DGD0)
  3-dehydroquinate = 3-dehydroshikimate + H2O [RHEA:21096]
Step 4 of 7: shikimate dehydrogenase (NADP(+)) (EC 1.1.1.25). Genes: aroE (C2I19_11890, A0A2S5DF52)
  shikimate + NADP(+) = 3-dehydroshikimate + NADPH + H(+) [RHEA:17737]
Step 5 of 7: shikimate kinase (EC 2.7.1.71). Genes: aroK (C2I19_17255, A0A2S5DCN1)
  shikimate + ATP = 3-phosphoshikimate + ADP + H(+) [RHEA:13121]
Step 6 of 7: 3-phosphoshikimate 1-carboxyvinyltransferase (EC 2.5.1.19). Genes: aroA (C2I19_12885, A0A2S5DEN3)
  3-phosphoshikimate + phosphoenolpyruvate = 5-O-(1-carboxyvinyl)-3-phosphoshikimate + phosphate [RHEA:21256]
Step 7 of 7: chorismate synthase (EC 4.2.3.5). Genes: aroC (C2I19_06720, A0A2S5DIB7)
  5-O-(1-carboxyvinyl)-3-phosphoshikimate = chorismate + phosphate [RHEA:21020]

Pathway: chorismate biosynthesis (metabolic intermediate biosynthesis) in Chromobacterium alticapitis.
